Organism: Homo sapiens
Category: Metabolite Pathway / Drug Action

Description:
Triflupromazine is a member of a class of drugs called phenothiazines, which are dopamine D1/D2 receptor antagonists. Triflupromazine is used particularly to control violent behavior during acute episodes of psychotic disorders. It can also be used to control severe nausea and vomiting, severe hiccups, and moderate to severe pain in some hospitalized patients. Triflupromazine acts on the central nervous system. The mechanism of the anti-emetic effect is due predominantly to blockage of the dopamine D2 neurotransmitter receptors in the chemoreceptor trigger zone (CTZ) and vomiting centre. Triflupromazine blocks the neurotransmitter dopamine and the vagus nerve in the gastrointestinal tract. Triflupromazine also binds the muscarinic acetylcholine receptors (M1 and M2) and the tryptamine D receptors (5HT2B). Dopamine hypothesis states that dopamine abnormalities in the mesolimbic and prefrontal brain regions exist in schizophrenia.

Proteins:
D(2) dopamine receptor (DRD2, P14416); Voltage-dependent P/Q-type calcium channel subunit alpha-1A (CACNA1A, O00555); Voltage-dependent L-type calcium channel subunit beta-1 (CACNB1, Q02641); Voltage-dependent calcium channel subunit alpha-2/delta-2 (CACNA2D2, Q9NY47); Sodium-dependent dopamine transporter (SLC6A3, Q01959); Synaptic vesicular amine transporter (SLC18A2, Q05940); Aromatic-L-amino-acid decarboxylase (DDC, P20711); Tyrosine 3-monooxygenase (TH, P07101)

Compounds and other labels in the diagram:
Calcium; Carbon dioxide; Dihydrobiopterin; Dopamine; L-Dopa; L-Tyrosine; Oxygen; Pyridoxal 5'-phosphate; Sodium; Tetrahydrobiopterin; Triflupromazine; Water

Reactions among these elements:
1. L-Tyrosine => L-Dopa; enzyme: Tyrosine 3-monooxygenase (TH)
2. L-Dopa => Dopamine + Carbon dioxide; enzyme: Aromatic-L-amino-acid decarboxylase (DDC)

References:
PMID 29126136, PMID 34071460, PMID 26770271, PMID 2590185, PMID 1612608, PMID 1540578, PMID 2887169, PMID 2882428, PMID 2888085, PMID 11176968, PMID 10049321, PMID 8898206, PMID 1385409, PMID 1309651, PMID 7916667, PMID 9880589, PMID 10766861, PMID 10762351, PMID 1359373, PMID 1406597, PMID 8302271

Pathway: Triflupromazine - Dopamine Antagonist Action Pathway (SMP0126610, PW128212)